Organism: Klebsiella aerogenes KCTC 2190. Proteins placed by automatic annotation (unreviewed entries).

Sub-pathway: 2-hydroxy-3-oxobutyl phosphate from D-ribulose 5-phosphate
Step 1 of 1: 3,4-dihydroxy-2-butanone-4-phosphate synthase (EC 4.1.99.12). Genes: ribB (EAE_03615, A0A0H3FMI4)
  D-ribulose 5-phosphate = (2S)-2-hydroxy-3-oxobutyl phosphate + formate + H(+) [RHEA:18457]

Sub-pathway: 5-amino-6-(D-ribitylamino)uracil from GTP
Step 1 of 4: GTP cyclohydrolase II (EC 3.5.4.25). Genes: ribA (EAE_21325, A0A0H3FTR1)
  GTP + 4 H2O = 2,5-diamino-6-hydroxy-4-(5-phosphoribosylamino)-pyrimidine + formate + 2 phosphate + 3 H(+) [RHEA:23704]
Step 2 of 4: diaminohydroxyphosphoribosylaminopyrimidine deaminase (EC 3.5.4.26); 5-amino-6-(5-phosphoribosylamino)uracil reductase (EC 1.1.1.193). Genes: ribD (EAE_12540, A0A0H3FX83)
  2,5-diamino-6-hydroxy-4-(5-phosphoribosylamino)-pyrimidine + H2O + H(+) = 5-amino-6-(5-phospho-D-ribosylamino)uracil + NH4(+) [RHEA:21868]
  5-amino-6-(5-phospho-D-ribitylamino)uracil + NADP(+) = 5-amino-6-(5-phospho-D-ribosylamino)uracil + NADPH + H(+) [RHEA:17845]

Sub-pathway: riboflavin from 2-hydroxy-3-oxobutyl phosphate and 5-amino-6-(D-ribitylamino)uracil
Step 1 of 2: 6,7-dimethyl-8-ribityllumazine synthase (EC 2.5.1.78). Genes: ribH (EAE_12545, A0A0H3FPG0)
  (2S)-2-hydroxy-3-oxobutyl phosphate + 5-amino-6-(D-ribitylamino)uracil = 6,7-dimethyl-8-(1-D-ribityl)lumazine + phosphate + 2 H2O + H(+) [RHEA:26152]
Step 2 of 2: riboflavin synthase (EC 2.5.1.9). Genes: EAE_17765 (A0A0H3FVX9)
  2 6,7-dimethyl-8-(1-D-ribityl)lumazine + H(+) = 5-amino-6-(D-ribitylamino)uracil + riboflavin [RHEA:20772]

Pathway: riboflavin biosynthesis (cofactor biosynthesis) in Klebsiella aerogenes KCTC 2190.
